L-arginine biosynthesis in Stieleria neptunia

Class: Amino-acid biosynthesis. Proteins placed by automatic annotation (unreviewed entries).

Sub-pathway: N(2)-acetyl-L-ornithine from L-glutamate
Step 1 of 4: amino-acid N-acetyltransferase (EC 2.3.1.1); glutamate N-acetyltransferase (EC 2.3.1.35). Genes: argJ (Enr13x_44430, A0A518HUP6)
  L-glutamate + acetyl-CoA = N-acetyl-L-glutamate + CoA + H(+) [RHEA:24292]
  N(2)-acetyl-L-ornithine + L-glutamate = N-acetyl-L-glutamate + L-ornithine [RHEA:15349]
Step 2 of 4: acetylglutamate kinase (EC 2.7.2.8). Genes: argB (Enr13x_72670, A0A518I2P9)
  N-acetyl-L-glutamate + ATP = N-acetyl-L-glutamyl 5-phosphate + ADP [RHEA:14629]
Step 3 of 4: N-acetyl-gamma-glutamyl-phosphate reductase (EC 1.2.1.38). Genes: argC (Enr13x_03300, A0A518HI43)
  N-acetyl-L-glutamate 5-semialdehyde + phosphate + NADP(+) = N-acetyl-L-glutamyl 5-phosphate + NADPH + H(+) [RHEA:21588]

Sub-pathway: carbamoyl phosphate from bicarbonate
Step 1 of 1: carbamoyl-phosphate synthase (glutamine-hydrolyzing) (EC 6.3.5.5). Genes: carA (Enr13x_44510, A0A518HUV3)
  hydrogencarbonate + L-glutamine + 2 ATP + H2O = carbamoyl phosphate + L-glutamate + 2 ADP + phosphate + 2 H(+) [RHEA:18633]
  L-glutamine + H2O = L-glutamate + NH4(+) [RHEA:15889]
Step 1 of 1: carbamoyl-phosphate synthase (glutamine-hydrolyzing) (EC 6.3.5.5); carbamoyl-phosphate synthase (ammonia) (EC 6.3.4.16). Genes: carB (Enr13x_44650, A0A518HUX3)
  hydrogencarbonate + L-glutamine + 2 ATP + H2O = carbamoyl phosphate + L-glutamate + 2 ADP + phosphate + 2 H(+) [RHEA:18633]
  hydrogencarbonate + NH4(+) + 2 ATP = carbamoyl phosphate + 2 ADP + phosphate + 2 H(+) [RHEA:18029]

Sub-pathway: L-arginine from L-ornithine and carbamoyl phosphate
Step 2 of 3: argininosuccinate synthase (EC 6.3.4.5). Genes: argG (Enr13x_67240, A0A518I113)
  L-citrulline + L-aspartate + ATP = 2-(N(omega)-L-arginino)succinate + AMP + diphosphate + H(+) [RHEA:10932]
Step 3 of 3: argininosuccinate lyase (EC 4.3.2.1). Genes: argH (Enr13x_03190, A0A518HI84)
  2-(N(omega)-L-arginino)succinate = fumarate + L-arginine [RHEA:24020]
